L-isoleucine biosynthesis in Corynebacterium comes

Class: Amino-acid biosynthesis. Proteins placed by automatic annotation (unreviewed entries).

Sub-pathway: 2-oxobutanoate from L-threonine
Step 1 of 1: threonine ammonia-lyase (EC 4.3.1.19). Genes: ilvA (CETAM_08625, A0A6B8VPJ4)
  L-threonine = 2-oxobutanoate + NH4(+) [RHEA:22108]

Sub-pathway: L-isoleucine from 2-oxobutanoate
Step 1 of 4: acetolactate synthase (EC 2.2.1.6). Genes: ilvB (CETAM_05720, A0A6B8VSU8), ilvH (CETAM_05725, A0A6B8VZD4), ilvG (CETAM_13055, A0A6B8W4I7)
  2 pyruvate + H(+) = (2S)-2-acetolactate + CO2 [RHEA:25249]
Step 2 of 4: ketol-acid reductoisomerase (NADP(+)) (EC 1.1.1.86); ketol-acid reductoisomerase [NAD(P)(+)] (EC 1.1.1.383). Genes: ilvC (CETAM_05730, A0A6B8W0E4)
  (2R)-2,3-dihydroxy-3-methylbutanoate + NADP(+) = (2S)-2-acetolactate + NADPH + H(+) [RHEA:22068]
  (2R,3R)-2,3-dihydroxy-3-methylpentanoate + NADP(+) = (S)-2-ethyl-2-hydroxy-3-oxobutanoate + NADPH + H(+) [RHEA:13493]
Step 3 of 4: dihydroxy-acid dehydratase (EC 4.2.1.9). Genes: ilvD1 (CETAM_03390, A0A6B8VW96), ilvD2 (CETAM_05705, A0A6B8VWC4)
  (2R)-2,3-dihydroxy-3-methylbutanoate = 3-methyl-2-oxobutanoate + H2O [RHEA:24809]
  (2R,3R)-2,3-dihydroxy-3-methylpentanoate = (S)-3-methyl-2-oxopentanoate + H2O [RHEA:27694]
Step 4 of 4: branched-chain-amino-acid transaminase (EC 2.6.1.42). Genes: ilvE1 (CETAM_08935, A0A6B8VY05)
  L-valine + 2-oxoglutarate = 3-methyl-2-oxobutanoate + L-glutamate [RHEA:24813]
  L-leucine + 2-oxoglutarate = 4-methyl-2-oxopentanoate + L-glutamate [RHEA:18321]
  L-isoleucine + 2-oxoglutarate = (S)-3-methyl-2-oxopentanoate + L-glutamate [RHEA:24801]
